EMBL GEMs Thermobifida cellulosilytica TB100: Histidine metabolism
Organism: Thermobifida cellulosilytica TB100
11 reactions and 13 genes.
The model file names no subsystems; reactions are grouped by the subsystem or pathway that their identifiers have in BiGG, VMH, KEGG or MetaCyc, so a group may be only a fragment of its pathway.

- Allantoate + H2O <-> (-)-Ureidoglycolate + Urea in the cytosol. Allantoate amidinohydrolase  reversible (EC 3.5.3.4), encoded by WP_068754673.1.
- ATP + Alpha-D-Ribose 5-phosphate <-> AMP + H+ + 5-Phospho-alpha-D-ribose 1-diphosphate in the cytosol. Phosphoribosylpyrophosphate synthetase (EC 2.7.6.1), encoded by WP_068753438.1.
- ATP + 5-Phospho-alpha-D-ribose 1-diphosphate -> Diphosphate + 1-(5-Phosphoribosyl)-ATP in the cytosol. ATP phosphoribosyltransferase (EC 2.4.2.17), encoded by WP_068753814.1.
- H2O + 1-(5-Phosphoribosyl)-ATP -> H+ + Diphosphate + 1-(5-Phosphoribosyl)-AMP in the cytosol. Phosphoribosyl-ATP pyrophosphatase (EC 3.6.1.31), encoded by WP_068753812.1.
- H2O + 1-(5-Phosphoribosyl)-AMP -> 1-(5-Phosphoribosyl)-5-[(5-phosphoribosylamino)methylideneamino]imidazole-4-carboxamide in the cytosol. Phosphoribosyl-AMP cyclohydrolase (EC 3.5.4.19), encoded by WP_068757199.1.
- 1-(5-Phosphoribosyl)-5-[(5-phosphoribosylamino)methylideneamino]imidazole-4-carboxamide <-> 5-[(5-phospho-1-deoxyribulos-1-ylamino)methylideneamino]-1-(5-phosphoribosyl)imidazole-4-carboxamide in the cytosol. 1-(5-phosphoribosyl)-5-[(5-phosphoribosylamino)methylideneamino)imidazole-4-carboxamide isomerase (EC 5.3.1.16), encoded by WP_068757189.1.
- L-Glutamine + 5-[(5-phospho-1-deoxyribulos-1-ylamino)methylideneamino]-1-(5-phosphoribosyl)imidazole-4-carboxamide -> 5-Amino-1-(5-Phospho-D-ribosyl)imidazole-4-carboxamide + D-erythro-1-(Imidazol-4-yl)glycerol 3-phosphate + L-Glutamate + H+ in the cytosol. Imidazole-glycerol-3-phosphate synthase (EC 4.1.3.-), encoded by WP_068757190.1.
- D-erythro-1-(Imidazol-4-yl)glycerol 3-phosphate -> H2O + 3-(Imidazol-4-yl)-2-oxopropyl phosphate in the cytosol. Imidazoleglycerol-phosphate dehydratase (EC 4.2.1.19), encoded by WP_068757187.1.
- L-Glutamate + 3-(Imidazol-4-yl)-2-oxopropyl phosphate -> 2-Oxoglutarate + L-Histidinol phosphate in the cytosol. Histidinol-phosphate transaminase (EC 2.6.1.9), encoded by WP_068756117.1 or WP_068757186.1 or WP_068757686.1.
- H2O + L-Histidinol phosphate -> L-Histidinol + Phosphate in the cytosol. Histidinol-phosphatase (EC 3.1.3.15), encoded by WP_068753295.1.
- H2O + L-Histidinol + 2 NAD+ -> 3 H+ + L-Histidine + 2 NADH in the cytosol. Histidinol dehydrogenase (EC 1.1.1.23), encoded by WP_083948207.1.

Genes: WP_068754673.1, WP_068753814.1, WP_083948207.1, WP_068753295.1, WP_068756117.1, WP_068757186.1, WP_068757686.1, WP_068757190.1, WP_068757187.1, WP_068757199.1, WP_068753812.1, WP_068757189.1, WP_068753438.1